# Terpenoid backbone biosynthesis - Pseudolactococcus paracarnosus
KEGG pathway lpaa00900
Organism: Pseudolactococcus paracarnosus (Prokaryotes > Bacteria > Bacilli > Pseudolactococcus)
The steps and any description are KEGG's general ones. This genome's genes are matched to them by orthology.
Class: Metabolism > Metabolism of terpenoids and polyketides

Terpenoids, also known as isoprenoids, are a large class of natural products consisting of isoprene (C5) units. There are two biosynthetic pathways, the mevalonate pathway and the non-mevalonate pathway or the MEP/DOXP pathway, for the terpenoid building blocks: isopentenyl diphosphate (IPP) and dimethylallyl diphosphate (DMAPP). The action of prenyltransferases then generates higher-order building blocks: geranyl diphosphate (GPP), farsenyl diphosphate (FPP), and geranylgeranyl diphosphate (GGPP), which are the precursors of monoterpenoids (C10), sesquiterpenoids (C15), and diterpenoids (C20), respectively. Condensation of these building blocks gives rise to the precursors of sterols (C30) and carotenoids (C40). The MEP/DOXP pathway is absent in higher animals and fungi, but in green plants the MEP/DOXP and mevalonate pathways co-exist in separate cellular compartments. The MEP/DOXP pathway, operating in the plastids, is responsible for the formation of essential oil monoterpenes and linalyl acetate, some sesquiterpenes, diterpenes, and carotenoids and phytol. The mevalonate pathway, operating in the cytosol, gives rise to triterpenes, sterols, and most sesquiterpenes.

## C5 isoprenoid biosynthesis, non-mevalonate pathway (module M00096, partly present)
(1) D-Glyceraldehyde 3-phosphate + Pyruvate <=> 1-Deoxy-D-xylulose 5-phosphate. Reaction R05636. No gene is listed for this step.
(2) 1-Deoxy-D-xylulose 5-phosphate => 2-C-Methyl-D-erythritol 4-phosphate. 2-C-Methyl-D-erythritol 4-phosphate + NADP+ <=> 1-Deoxy-D-xylulose 5-phosphate + NADPH + H+ (R05688, EC 1.1.1.267). Catalysed by 1-deoxy-D-xylulose-5-phosphate reductoisomerase: BHS01_00050.
(3) 2-C-Methyl-D-erythritol 4-phosphate => 4-(Cytidine 5'-diphospho)-2-C-methyl-D-erythritol. 2-C-Methyl-D-erythritol 4-phosphate + CTP <=> 4-(Cytidine 5'-diphospho)-2-C-methyl-D-erythritol + Diphosphate (R05633, EC 2.7.7.60). Catalysed by 2-C-methyl-D-erythritol 4-phosphate cytidylyltransferase: BHS01_02175.
(4) 4-(Cytidine 5'-diphospho)-2-C-methyl-D-erythritol => 2-Phospho-4-(cytidine 5'-diphospho)-2-C-methyl-D-erythritol. 4-(Cytidine 5'-diphospho)-2-C-methyl-D-erythritol + ATP <=> 2-Phospho-4-(cytidine 5'-diphospho)-2-C-methyl-D-erythritol + ADP (R05634, EC 2.7.1.148). Catalysed by 4-diphosphocytidyl-2-C-methyl-D-erythritol kinase: BHS01_01075.
(5) 2-Phospho-4-(cytidine 5'-diphospho)-2-C-methyl-D-erythritol => 2-C-Methyl-D-erythritol 2,4-cyclodiphosphate. 2-Phospho-4-(cytidine 5'-diphospho)-2-C-methyl-D-erythritol <=> 2-C-Methyl-D-erythritol 2,4-cyclodiphosphate + CMP (R05637, EC 4.6.1.12). Catalysed by 2-C-methyl-D-erythritol 2,4-cyclodiphosphate synthase: BHS01_02180.
(6) 2-C-Methyl-D-erythritol 2,4-cyclodiphosphate => 1-Hydroxy-2-methyl-2-butenyl 4-diphosphate. 2-C-Methyl-D-erythritol 2,4-cyclodiphosphate + 2 Reduced ferredoxin <=> 1-Hydroxy-2-methyl-2-butenyl 4-diphosphate + H2O + 2 Oxidized ferredoxin (R08689, EC 1.17.7.1). Catalysed by (E)-4-hydroxy-3-methylbut-2-enyl-diphosphate synthase: BHS01_03670. Alternatively: 1-Hydroxy-2-methyl-2-butenyl 4-diphosphate + H2O + Oxidized flavodoxin <=> 2-C-Methyl-D-erythritol 2,4-cyclodiphosphate + Reduced flavodoxin (R10859, EC 1.17.7.3). Catalysed by (E)-4-hydroxy-3-methylbut-2-enyl-diphosphate synthase: BHS01_03670.
(7) 1-Hydroxy-2-methyl-2-butenyl 4-diphosphate => Isopentenyl diphosphate. 1-Hydroxy-2-methyl-2-butenyl 4-diphosphate + 2 Reduced ferredoxin + 2 H+ <=> Isopentenyl diphosphate + 2 Oxidized ferredoxin + H2O (R05884, EC 1.17.7.4). Catalysed by 4-hydroxy-3-methylbut-2-en-1-yl diphosphate reductase: BHS01_08895.
(8) Isopentenyl diphosphate <=> Dimethylallyl diphosphate. Reaction R01123. No gene is listed for this step.

## C10-C20 isoprenoid biosynthesis, bacteria (module M00364, partly present)
(1) Dimethylallyl diphosphate + Isopentenyl diphosphate => Geranyl diphosphate. Dimethylallyl diphosphate + Isopentenyl diphosphate <=> Diphosphate + Geranyl diphosphate (R01658, EC 2.5.1.1). Catalysed by geranylgeranyl diphosphate synthase, type II: BHS01_06865.
(2) Geranyl diphosphate + Isopentenyl diphosphate => trans,trans-Farnesyl diphosphate. Geranyl diphosphate + Isopentenyl diphosphate <=> Diphosphate + trans,trans-Farnesyl diphosphate (R02003, EC 2.5.1.10). Catalysed by geranylgeranyl diphosphate synthase, type II: BHS01_06865.
(3) trans,trans-Farnesyl diphosphate + Isopentenyl diphosphate => Geranylgeranyl diphosphate. trans,trans-Farnesyl diphosphate + Isopentenyl diphosphate <=> Diphosphate + Geranylgeranyl diphosphate (R02061, EC 2.5.1.29). Catalysed by geranylgeranyl diphosphate synthase, type II: BHS01_06865.

## Further reactions
- Acetyl-CoA <=> Acetoacetyl-CoA. 2 Acetyl-CoA <=> CoA + Acetoacetyl-CoA (R00238, EC 2.3.1.9). Catalysed by acetyl-CoA C-acetyltransferase: BHS01_08655.
- 1-Hydroxy-2-methyl-2-butenyl 4-diphosphate => Dimethylallyl diphosphate. Dimethylallyl diphosphate + 2 Oxidized ferredoxin + H2O <=> 1-Hydroxy-2-methyl-2-butenyl 4-diphosphate + 2 Reduced ferredoxin + 2 H+ (R08210, EC 1.17.7.4). Catalysed by 4-hydroxy-3-methylbut-2-en-1-yl diphosphate reductase: BHS01_08895.
- trans,trans-Farnesyl diphosphate => di-trans,poly-cis-Undecaprenyl diphosphate. trans,trans-Farnesyl diphosphate + 8 Isopentenyl diphosphate <=> di-trans,poly-cis-Undecaprenyl diphosphate + 8 Diphosphate (R06447, EC 2.5.1.31). Catalysed by undecaprenyl diphosphate synthase: BHS01_00040.
